DUMP biosynthesis in Nipponia nippon

Class: Pyrimidine metabolism. Proteins placed by automatic annotation (unreviewed entries).

Sub-pathway: dUMP from dCTP (dUTP route)
Step 2 of 2: dUTP diphosphatase (EC 3.6.1.23). Genes: Y956_09803 (A0A091VH29)
  dUTP + H2O = dUMP + diphosphate + H(+) [RHEA:10248]
